UDP-N-acetyl-alpha-D-glucosamine biosynthesis in Francisella frigiditurris

Class: Nucleotide-sugar biosynthesis. Proteins placed by automatic annotation (unreviewed entries).

Sub-pathway: UDP-N-acetyl-alpha-D-glucosamine from N-acetyl-alpha-D-glucosamine 1-phosphate
Step 1 of 1: UDP-N-acetylglucosamine diphosphorylase (EC 2.7.7.23); glucosamine-1-phosphate N-acetyltransferase (EC 2.3.1.157). Genes: glmU (KX01_815, A0A1J0KS26)
  N-acetyl-alpha-D-glucosamine 1-phosphate + UTP + H(+) = UDP-N-acetyl-alpha-D-glucosamine + diphosphate [RHEA:13509]
  alpha-D-glucosamine 1-phosphate + acetyl-CoA = N-acetyl-alpha-D-glucosamine 1-phosphate + CoA + H(+) [RHEA:13725]
